MapMan bin: Coenzyme metabolism > iron-sulfur cluster assembly machinery > cytosolic CIA system > assembly phase > scaffold protein (NBP35)
Species: Micromonas commoda
Database: MapMan bin assignment (PLAZA 5.0)
Identifier: 7.11.3.1.2
Parent bin: Coenzyme metabolism > iron-sulfur cluster assembly machinery > cytosolic CIA system > assembly phase

Genes assigned to this bin (1):
- MCO01G078
